A KEGG organism pathway
Organism: Pseudomonas viciae (Prokaryotes > Bacteria > other Gammaproteobacteria > Pseudomonas)
The steps and any description are KEGG's general ones. This genome's genes are matched to them by orthology.

## Reaction sequence 1 (genes listed for only part of it)
1) L-Methionine => S-Adenosyl-L-methionine. Orthophosphate + Diphosphate + S-Adenosyl-L-methionine <=> ATP + L-Methionine + H2O (R00177, EC 2.5.1.6). Catalysed by S-adenosylmethionine synthetase: EPZ47_27785.
2) S-Adenosyl-L-methionine => S-Adenosylmethioninamine. S-Adenosyl-L-methionine + H+ <=> S-Adenosylmethioninamine + CO2 (R00178, EC 4.1.1.50). Catalysed by S-adenosylmethionine decarboxylase: speD (EPZ47_26975).
3) S-Adenosylmethioninamine => 5'-Methylthioadenosine. S-Adenosylmethioninamine + Putrescine <=> 5'-Methylthioadenosine + Spermidine (R01920, EC 2.5.1.16). Catalysed by spermidine synthase: EPZ47_08225, EPZ47_01860.
4) 5'-Methylthioadenosine => 5-Methylthio-D-ribose. Reaction R01401. No gene is listed for this step.
5) 5-Methylthio-D-ribose => S-Methyl-5-thio-D-ribose 1-phosphate. Reaction R04143. No gene is listed for this step.
Alternative to steps 4-5: 5'-Methylthioadenosine => S-Methyl-5-thio-D-ribose 1-phosphate. 5'-Methylthioadenosine + Orthophosphate <=> Adenine + S-Methyl-5-thio-D-ribose 1-phosphate (R01402, EC 2.4.2.28). Catalysed by purine-nucleoside/S-methyl-5'-thioadenosine phosphorylase / adenosine deaminase: pgeF (EPZ47_25390).
6) S-Methyl-5-thio-D-ribose 1-phosphate <=> S-Methyl-5-thio-D-ribulose 1-phosphate (R04420, EC 5.3.1.23). Catalysed by methylthioribose-1-phosphate isomerase: mtnA (EPZ47_08375).
7) S-Methyl-5-thio-D-ribulose 1-phosphate => 2,3-Diketo-5-methylthiopentyl-1-phosphate. S-Methyl-5-thio-D-ribulose 1-phosphate <=> 2,3-Diketo-5-methylthiopentyl-1-phosphate + H2O (R07392, EC 4.2.1.109). Catalysed by methylthioribulose-1-phosphate dehydratase: EPZ47_21130.
8) 2,3-Diketo-5-methylthiopentyl-1-phosphate => 2-Hydroxy-3-keto-5-methylthiopentenyl-1-phosphate. Reaction R07393. No gene is listed for this step.
9) 2-Hydroxy-3-keto-5-methylthiopentenyl-1-phosphate => 1,2-Dihydroxy-5-(methylthio)pent-1-en-3-one. Reaction R07394. No gene is listed for this step.
Alternative to steps 8-9: 2,3-Diketo-5-methylthiopentyl-1-phosphate => 1,2-Dihydroxy-5-(methylthio)pent-1-en-3-one. 2,3-Diketo-5-methylthiopentyl-1-phosphate + H2O <=> 1,2-Dihydroxy-5-(methylthio)pent-1-en-3-one + Orthophosphate (R07395, EC 3.1.3.77). Catalysed by enolase-phosphatase E1: mtnC (EPZ47_21120).
10) 1,2-Dihydroxy-5-(methylthio)pent-1-en-3-one => 4-Methylthio-2-oxobutanoic acid. 1,2-Dihydroxy-5-(methylthio)pent-1-en-3-one + Oxygen <=> 4-Methylthio-2-oxobutanoic acid + Formate (R07364, EC 1.13.11.54). Catalysed by 1,2-dihydroxy-3-keto-5-methylthiopentene dioxygenase: EPZ47_21125.
11) 4-Methylthio-2-oxobutanoic acid => L-Methionine. 4-Methylthio-2-oxobutanoic acid + L-Glutamate <=> L-Methionine + 2-Oxoglutarate (R07396, EC 2.6.1.57). Catalysed by aromatic-amino-acid transaminase: EPZ47_19560.

## Reaction sequence 2 (genes listed for only part of it)
1) L-Aspartate => 4-Phospho-L-aspartate. ATP + L-Aspartate <=> ADP + 4-Phospho-L-aspartate (R00480, EC 2.7.2.4). Catalysed by aspartate kinase: EPZ47_22815.
2) 4-Phospho-L-aspartate => L-Aspartate 4-semialdehyde. L-Aspartate 4-semialdehyde + Orthophosphate + NADP+ <=> 4-Phospho-L-aspartate + NADPH + H+ (R02291, EC 1.2.1.11). Catalysed by aspartate-semialdehyde dehydrogenase: asd (EPZ47_19470).
3) L-Aspartate 4-semialdehyde <=> L-Homoserine. L-Homoserine + NAD+ <=> L-Aspartate 4-semialdehyde + NADH + H+ (R01773, EC 1.1.1.3). Catalysed by homoserine dehydrogenase: EPZ47_05435, EPZ47_26285. Alternatively: L-Homoserine + NADP+ <=> L-Aspartate 4-semialdehyde + NADPH + H+ (R01775, EC 1.1.1.3). Catalysed by homoserine dehydrogenase: EPZ47_05435, EPZ47_26285.
4) L-Homoserine <=> O-Succinyl-L-homoserine. Succinyl-CoA + L-Homoserine <=> CoA + O-Succinyl-L-homoserine (R01777, EC 2.3.1.46). Catalysed by homoserine O-acetyltransferase/O-succinyltransferase: EPZ47_28055.
5) O-Succinyl-L-homoserine => L-Cystathionine. O-Succinyl-L-homoserine + L-Cysteine <=> L-Cystathionine + Succinate (R03260, EC 2.5.1.48). Catalysed by cystathionine gamma-synthase: EPZ47_26310.
6) From the product of step 3: L-Homoserine => O-Phospho-L-homoserine. Reaction R01771. No gene is listed for this step.
7) O-Phospho-L-homoserine => L-Cystathionine. Reaction R13363. No gene is listed for this step.
8) L-Cystathionine => L-Homocysteine. L-Cystathionine + H2O <=> L-Homocysteine + Ammonia + Pyruvate (R01286, EC 4.4.1.13). Catalysed by cysteine-S-conjugate beta-lyase: EPZ47_15090.
9) L-Homocysteine => L-Methionine. 5-Methyltetrahydrofolate + L-Homocysteine <=> Tetrahydrofolate + L-Methionine (R00946, EC 2.1.1.13). Catalysed by 5-methyltetrahydrofolate--homocysteine methyltransferase: EPZ47_10545. Alternatively: 5-Methyltetrahydropteroyltri-L-glutamate + L-Homocysteine <=> Tetrahydropteroyltri-L-glutamate + L-Methionine (R04405, EC 2.1.1.14). Catalysed by 5-methyltetrahydropteroyltriglutamate--homocysteine methyltransferase: EPZ47_23920.

## Reaction sequence 3
1) L-Serine <=> O-Acetyl-L-serine. L-Serine + Acetyl-CoA <=> O-Acetyl-L-serine + CoA (R00586, EC 2.3.1.30). Catalysed by serine O-acetyltransferase: cysE (EPZ47_05195).
2) O-Acetyl-L-serine + Hydrogen sulfide => L-Cysteine. O-Acetyl-L-serine + Hydrogen sulfide <=> L-Cysteine + Acetate (R00897, EC 2.5.1.47). Catalysed by cysteine synthase: EPZ47_06425, cysK (EPZ47_07545).

## Reaction sequence 4 (genes listed for only part of it)
1) L-Methionine => S-Adenosyl-L-methionine. Reaction R00177 (EPZ47_27785), as in step 1 of reaction sequence 1.
2) S-Adenosyl-L-methionine => S-Adenosyl-L-homocysteine. S-Adenosyl-L-methionine + DNA cytosine <=> S-Adenosyl-L-homocysteine + 5-Methylcytosine in DNA (R04858, EC 2.1.1.37). Catalysed by DNA (cytosine-5)-methyltransferase 1: EPZ47_18835.
3) S-Adenosyl-L-homocysteine => L-Homocysteine. S-Adenosyl-L-homocysteine + H2O <=> Adenosine + L-Homocysteine (R00192, EC 3.13.2.1). Catalysed by adenosylhomocysteinase: EPZ47_27840.
4) L-Serine + L-Homocysteine => L-Cystathionine. Reaction R01290. No gene is listed for this step.

## Further reactions
5'-Methylthioadenosine => 5'-S-Methyl-5'-thioinosine. 5'-Methylthioadenosine + H2O <=> 5'-S-Methyl-5'-thioinosine + Ammonia (R09660, EC 3.5.4.31). Catalysed by 5-methylthioadenosine/S-adenosylhomocysteine deaminase: EPZ47_08370.
5'-S-Methyl-5'-thioinosine => S-Methyl-5-thio-D-ribose 1-phosphate. 5'-S-Methyl-5'-thioinosine + Orthophosphate <=> Hypoxanthine + S-Methyl-5-thio-D-ribose 1-phosphate (R09668, EC 2.4.2.44). Catalysed by 5'-methylthioinosine phosphorylase: EPZ47_09530.
S-Adenosyl-L-methionine => N-Acyl-L-homoserine lactone + 5'-Methylthioadenosine. Acyl-[acyl-carrier protein] + S-Adenosyl-L-methionine <=> Acyl-carrier protein + 5'-Methylthioadenosine + N-Acyl-L-homoserine lactone (R08940, EC 2.3.1.184). Catalysed by acyl homoserine lactone synthase: EPZ47_17255; acyl homoserine lactone synthase: EPZ47_16230.
1,2-Dihydroxy-5-(methylthio)pent-1-en-3-one => 3-(Methylthio)propanoate. 1,2-Dihydroxy-5-(methylthio)pent-1-en-3-one + Oxygen <=> 3-(Methylthio)propanoate + Formate + CO (R07363, EC 1.13.11.53). Catalysed by 1,2-dihydroxy-3-keto-5-methylthiopentene dioxygenase: EPZ47_21125.
S-Inosyl-L-homocysteine => S-Adenosyl-L-homocysteine. S-Adenosyl-L-homocysteine + H2O <=> S-Inosyl-L-homocysteine + Ammonia (R00193, EC 3.5.4.28). Catalysed by 5-methylthioadenosine/S-adenosylhomocysteine deaminase: EPZ47_08370.
L-Homoserine => O-Acetyl-L-homoserine. Acetyl-CoA + L-Homoserine <=> CoA + O-Acetyl-L-homoserine (R01776, EC 2.3.1.31). Catalysed by homoserine O-acetyltransferase/O-succinyltransferase: EPZ47_28055.
O-Acetyl-L-homoserine => L-Homocysteine. O-Acetyl-L-homoserine + Thiosulfate + Thioredoxin + H+ <=> L-Homocysteine + Sulfite + Thioredoxin disulfide + Acetate (R02026). Catalysed by cystathionine gamma-synthase: EPZ47_26310.
O-Acetyl-L-homoserine => L-Cystathionine. O-Acetyl-L-homoserine + L-Cysteine <=> L-Cystathionine + Acetate (R03217, EC 2.5.1.48). Catalysed by cystathionine gamma-synthase: EPZ47_26310.
O-Succinyl-L-homoserine => 2-Oxobutanoate. O-Succinyl-L-homoserine + H2O <=> 2-Oxobutanoate + Succinate + Ammonia (R00999, EC 2.5.1.48). Catalysed by cystathionine gamma-synthase: EPZ47_26310.
2-Oxobutanoate <=> (S)-2-Aminobutanoate. (S)-2-Aminobutanoate + 2-Oxoglutarate <=> 2-Oxobutanoate + L-Glutamate (R10991, EC 2.6.1.42). Catalysed by branched-chain amino acid aminotransferase: EPZ47_12075.
(S)-2-Aminobutanoate => gamma-L-Glutamyl-L-2-aminobutyrate. ATP + L-Glutamate + (S)-2-Aminobutanoate <=> ADP + Orthophosphate + gamma-L-Glutamyl-L-2-aminobutyrate (R10993, EC 6.3.2.2). Catalysed by glutamate---cysteine ligase: EPZ47_01270.
gamma-L-Glutamyl-L-2-aminobutyrate => Ophthalmate. ATP + gamma-L-Glutamyl-L-2-aminobutyrate + Glycine <=> ADP + Orthophosphate + Ophthalmate (R10994, EC 6.3.2.3). Catalysed by glutathione synthase: EPZ47_27980.
O-Succinyl-L-homoserine => L-Homocysteine. O-Succinyl-L-homoserine + Hydrogen sulfide <=> L-Homocysteine + Succinate (R01288, EC 2.5.1.48, 2.5.1.-). Catalysed by cystathionine gamma-synthase: EPZ47_26310; O-succinylhomoserine sulfhydrylase: EPZ47_19420.
L-Cysteine <=> Pyruvate. L-Cysteine + H2O <=> Hydrogen sulfide + Pyruvate + Ammonia (R00782, EC 4.4.1.13). Catalysed by cysteine-S-conjugate beta-lyase: EPZ47_15090.
3-Sulfino-L-alanine => 3-Sulfinylpyruvate. 3-Sulfino-L-alanine + 2-Oxoglutarate <=> 3-Sulfinylpyruvate + L-Glutamate (R02619, EC 2.6.1.1). Catalysed by aspartate aminotransferase: EPZ47_07900.
Mercaptopyruvate => Pyruvate. Mercaptopyruvate + Thioredoxin <=> Hydrogen sulfide + Pyruvate + Thioredoxin disulfide (R03105, EC 2.8.1.2). Catalysed by thiosulfate/3-mercaptopyruvate sulfurtransferase: EPZ47_28155, EPZ47_02640.
L-Cysteine <=> Mercaptopyruvate. L-Cysteine + 2-Oxoglutarate <=> Mercaptopyruvate + Glutamate (R00896, EC 2.6.1.1). Catalysed by aspartate aminotransferase: EPZ47_07900.
L-Cysteate <=> 3-Sulfopyruvate. L-Cysteate + 2-Oxoglutarate <=> 3-Sulfopyruvate + L-Glutamate (R02433, EC 2.6.1.1). Catalysed by aspartate aminotransferase: EPZ47_07900.
D-Cysteine => Pyruvate. D-Cysteine + H2O <=> Hydrogen sulfide + Ammonia + Pyruvate (R01874, EC 4.4.1.15). Catalysed by D-cysteine desulfhydrase: EPZ47_01215.
L-Cystine => Thiocysteine. L-Cystine + H2O <=> Pyruvate + Ammonia + Thiocysteine (R02408, EC 4.4.1.13). Catalysed by cysteine-S-conjugate beta-lyase: EPZ47_15090.
L-Serine => Dehydroalanine. L-Serine <=> Dehydroalanine + H2O (R00590, EC 4.3.1.17). Catalysed by L-serine dehydratase: EPZ47_23370, EPZ47_27625.
O-Phospho-L-serine <=> 3-Phosphonooxypyruvate. O-Phospho-L-serine + 2-Oxoglutarate <=> 3-Phosphonooxypyruvate + L-Glutamate (R04173, EC 2.6.1.52). Catalysed by phosphoserine aminotransferase: serC (EPZ47_08385).
3-Phosphonooxypyruvate <=> 3-Phospho-D-glycerate. 3-Phospho-D-glycerate + NAD+ <=> 3-Phosphonooxypyruvate + NADH + H+ (R01513, EC 1.1.1.95). Catalysed by D-3-phosphoglycerate dehydrogenase / 2-oxoglutarate reductase: EPZ47_01145.
O-Phospho-L-serine => L-Cysteine. O-Phospho-L-serine + Hydrogen sulfide <=> L-Cysteine + Orthophosphate (R07274, EC 2.5.1.47). Catalysed by cysteine synthase: EPZ47_06425, cysK.
1-Aminocyclopropane-1-carboxylate => 2-Oxobutanoate. 1-Aminocyclopropane-1-carboxylate + H2O <=> 2-Oxobutanoate + Ammonia (R00997, EC 3.5.99.7). Catalysed by 1-aminocyclopropane-1-carboxylate deaminase: EPZ47_21715.
O-Acetyl-L-serine => S-Sulfo-L-cysteine. O-Acetyl-L-serine + Thiosulfate <=> S-Sulfo-L-cysteine + Acetate (R03132, EC 2.5.1.144). Catalysed by S-sulfo-L-cysteine synthase (O-acetyl-L-serine-dependent): cysM (EPZ47_22570).
L-Methionine S-oxide => L-Methionine. L-Methionine + Thioredoxin disulfide + H2O <=> L-Methionine S-oxide + Thioredoxin (R02025, EC 1.8.4.14). Catalysed by L-methionine (R)-S-oxide reductase: EPZ47_08865.

## Compounds on the reference map, across all species
S-Adenosyl-L-methionine; S-Adenosyl-L-homocysteine; Pyruvate; L-Alanine; L-Aspartate; Glutathione; Sulfate; L-Serine; L-Methionine; Sulfite; L-Cysteine; 2-Oxobutanoate; L-Homocysteine; 5'-Methylthioadenosine; 3-Phospho-D-glycerate; L-Homoserine; Hydrogen sulfide; Methanethiol; L-Aspartate 4-semialdehyde; L-Cystine; L-Cysteate; 3-Sulfino-L-alanine; D-Cysteine; Mercaptopyruvate; O-Acetyl-L-serine; O-Phospho-L-serine; O-Acetyl-L-homoserine; O-Succinyl-L-homoserine; S-Adenosylmethioninamine; 4-Methylthio-2-oxobutanoic acid; 1-Aminocyclopropane-1-carboxylate; L-Homocystine; Thiocysteine; Dehydroalanine; L-Cystathionine; (S)-2-Aminobutanoate; L-Methionine S-oxide; 4-Phospho-L-aspartate; 5-Methylthio-D-ribose; N-Formylmethionine; 3-Phosphonooxypyruvate; S-Inosyl-L-homocysteine; S-Ribosyl-L-homocysteine; S-Methyl-5-thio-D-ribose 1-phosphate; S-Methyl-5-thio-D-ribulose 1-phosphate; Nicotianamine; Aminoacyl-L-methionine; S-Glutathionyl-L-cysteine; 3-Sulfinylpyruvate; 3-Sulfopyruvate; 3-Mercaptolactate; S-Sulfo-L-cysteine; Ethylene; 3-(Methylthio)propanoate; Sulfur dioxide; 1-Deoxy-D-xylulose 5-phosphate; HSO3-; (S)-3-Sulfolactate; (2R)-3-Sulfolactate; 1,2-Dihydroxy-5-(methylthio)pent-1-en-3-one; 2,3-Diketo-5-methylthiopentyl-1-phosphate; 2-Hydroxy-3-keto-5-methylthiopentenyl-1-phosphate; N-Acyl-L-homoserine lactone; 5'-S-Methyl-5'-thioinosine; gamma-L-Glutamyl-L-2-aminobutyrate; Ophthalmate; S-Methyl-1-thio-D-xylulose 5-phosphate

The pathway described above: Cysteine and methionine metabolism - Pseudomonas viciae
KEGG pathway pvk00270
Class: Metabolism > Amino acid metabolism

Cysteine and methionine are sulfur-containing amino acids. Cysteine is synthesized from serine through different pathways in different organism groups. In bacteria and plants, cysteine is converted from serine (via acetylserine) by transfer of hydrogen sulfide. In animals, methionine-derived homocysteine is used as sulfur source and its condensation product with serine (cystathionine) is converted to cysteine. Cysteine is metabolized to pyruvate in multiple routes. Methionine is an essential amino acid, which animals cannot synthesize. In bacteria and plants, methionine is synthesized from aspartate. S-Adenosylmethionine (SAM), synthesized from methionine and ATP, is a methyl group donor in many important transfer reactions including DNA methylation for regulation of gene expression. SAM may also be used to regenerate methionine in the methionine salvage pathway.

## Modules complete in this genome
Cysteine biosynthesis, serine => cysteine (M00021)
Methionine salvage pathway (M00034)
Methionine biosynthesis, aspartate => homoserine => methionine (M00017)

## Related pathways
Glycolysis / Gluconeogenesis; Alanine, aspartate and glutamate metabolism; Glycine, serine and threonine metabolism; Valine, leucine and isoleucine biosynthesis; Taurine and hypotaurine metabolism; Glutathione metabolism; Pyruvate metabolism; Propanoate metabolism; Pantothenate and CoA biosynthesis; Terpenoid backbone biosynthesis; Sulfur metabolism
